RNA processing > organelle machinery > RNA modification > C-to-U RNA editing > PPR-type RNA editing factor activities > RNA editing factor (MEF29)
Triticum aestivum, MapMan bin assignment (PLAZA 5.0)

Identifier: 16.11.3.3.4.22
Parent bin: RNA processing > organelle machinery > RNA modification > C-to-U RNA editing > PPR-type RNA editing factor activities

Genes assigned to this bin (3):
- LOC123150401 (pentatricopeptide repeat-containing protein At4g30700)
- LOC123159932 (pentatricopeptide repeat-containing protein At4g30700)
- LOC123166037 (pentatricopeptide repeat-containing protein At4g30700-like)
